EMBL GEMs Leptolyngbya boryana dg5: Pyruvate metabolism
Organism: Leptolyngbya boryana dg5
12 reactions and 13 genes.
The model file names no subsystems; reactions are grouped by the subsystem or pathway that their identifiers have in BiGG, VMH, KEGG or MetaCyc, so a group may be only a fragment of its pathway.

1. Acetate kinase, EC 2.7.2.15
   Acetate + ATP ⇌ Acetyl phosphate + ADP  (cytosol)
   Genes: WP_017288468.1 or WP_017289806.1

2. Phosphotransacetylase, EC 2.3.1.8
   Acetyl-CoA + Phosphate ⇌ Acetyl phosphate + Coenzyme A  (cytosol)
   Genes: WP_017287818.1

3. Acetyl-CoA synthetase, EC 6.2.1.1
   Acetate + ATP + Coenzyme A → Acetyl-CoA + AMP + Diphosphate  (cytosol)
   Genes: WP_017290655.1 or WP_017290687.1 or WP_017290948.1

4. Acetaldehyde dehydrogenase (acetylating), EC 1.2.1.10
   Acetaldehyde + Coenzyme A + Nicotinamide adenine dinucleotide ⇌ Acetyl-CoA + H+ + Nicotinamide adenine dinucleotide - reduced  (cytosol)
   Genes: WP_017289000.1

5. Acetaldehyde dehydrogenase
   Acetyl-CoA + 2 H+ + 2 Nicotinamide adenine dinucleotide - reduced → Coenzyme A + Ethanol + 2 Nicotinamide adenine dinucleotide  (cytosol)
   Genes: WP_017289000.1

6. Alcohol dehydrogenase (ethanol), EC 1.1.1.71
   Ethanol + Nicotinamide adenine dinucleotide ⇌ Acetaldehyde + H+ + Nicotinamide adenine dinucleotide - reduced  (cytosol)
   Genes: WP_017287513.1 or WP_017289000.1 or WP_017290043.1

7. Alcohol dehydrogenase  reverse rxn  acetaldehyde   ethanol, EC 1.1.1.71
   Acetaldehyde + H+ + Nicotinamide adenine dinucleotide - reduced → Ethanol + Nicotinamide adenine dinucleotide  (cytosol)
   Genes: WP_017289000.1 or WP_017290043.1

8. Succinyl-CoA:acetate CoA transferase, EC 2.8.3.18
   Acetate + Succinyl-CoA ⇌ Acetyl-CoA + Succinate  (cytosol)

9. Aldose reductase (acetol)
   Acetol + H+ + Nicotinamide adenine dinucleotide phosphate - reduced → (S)-Propane-1,2-diol + Nicotinamide adenine dinucleotide phosphate  (cytosol)

10. D-Lactaldehyde NAD+ oxidoreductase (glutathione-formylating)
   Reduced glutathione + D-Lactaldehyde + Nicotinamide adenine dinucleotide ⇌ H+ + (R)-S-Lactoylglutathione + Nicotinamide adenine dinucleotide - reduced  (cytosol)
   Genes: WP_017286570.1 or WP_017287513.1

11. D-lactate dehydrogenase, EC 1.1.1.28
   D-Lactate + Nicotinamide adenine dinucleotide ⇌ H+ + Nicotinamide adenine dinucleotide - reduced + Pyruvate  (cytosol)
   Genes: WP_017289805.1

12. Pyruvate formate lyase, EC 2.3.1.54
   Coenzyme A + Pyruvate → Acetyl-CoA + Formate  (cytosol)
   Genes: WP_017289002.1 or (WP_017289001.1 and WP_017289002.1)

Genes: WP_017289000.1, WP_017288468.1, WP_017289806.1, WP_017290655.1, WP_017290687.1, WP_017290948.1, WP_017290043.1, WP_017287513.1, WP_017286570.1, WP_017289805.1, WP_017289002.1, WP_017289001.1, WP_017287818.1